Organism: Danio rerio

Inferred computationally, by protein orthology, from the curated human pathway; names of forms and residue numbers follow that pathway's proteins.

Steps in order:

(1) B3GALT6 transfers Gal to the tetrasaccharide linker
Reaction: Gal-Xyl-proteins + UDP-Gal -> H+ + UDP + Gal-Gal-Xyl-proteins
Compartment: Golgi lumen
Catalysed by: b3galt6 [Golgi membrane], galactosylxylosylprotein 3-beta-galactosyltransferase activity (EC 2.4.1.134)
Where:
  Gal-Xyl-proteins = any of Gal-Xyl-GPC1 (gpc1a), Gal-Xyl-GPC2, Gal-Xyl-GPC3, Gal-Xyl-GPC4, gpc5a {O-xylosyl-L-serine}, gpc6a {O-xylosyl-L-serine}, Gal-Xyl-SDC2, Gal-Xyl-SDC4, Gal-Xyl-BCAN, bgnb {O-xylosyl-L-serine}, Gal-Xyl-CSPG4, Gal-Xyl-DCN, ncanb {O-xylosyl-L-serine}, vcanb {O-xylosyl-L-serine}
  Gal-Xyl-GPC1 (gpc1a): with O-xylosyl-L-serine
  Gal-Xyl-GPC2: with O-xylosyl-L-serine
  Gal-Xyl-GPC3: with O-xylosyl-L-serine
  Gal-Xyl-GPC4: with O-xylosyl-L-serine
  Gal-Xyl-SDC2: with O-xylosyl-L-serine
  Gal-Xyl-SDC4: with O-xylosyl-L-serine
  Gal-Xyl-BCAN: with O-xylosyl-L-serine
  Gal-Xyl-CSPG4: with O-xylosyl-L-serine
  Gal-Xyl-DCN: with O-xylosyl-L-serine
  UDP-Gal = UDP-alpha-D-galactose(2-)
  Gal-Gal-Xyl-proteins = any of Gal-Gal-Xyl-GPC1 (gpc1a), Gal-Gal-Xyl-GPC2, Gal-Gal-Xyl-GPC3, Gal-Gal-Xyl-GPC4, gpc5a {O-xylosyl-L-serine}, gpc6a {O-xylosyl-L-serine}, Gal-Gal-Xyl-SDC2, Gal-Gal-Xyl-SDC4, Gal-Gal-Xyl-BCAN, bgnb {O-xylosyl-L-serine}, Gal-Gal-Xyl-CSPG4, Gal-Gal-Xyl-DCN, ncanb {O-xylosyl-L-serine}, vcanb {O-xylosyl-L-serine}
  Gal-Gal-Xyl-GPC1 (gpc1a): with O-xylosyl-L-serine
  Gal-Gal-Xyl-GPC2: with O-xylosyl-L-serine
  Gal-Gal-Xyl-GPC3: with O-xylosyl-L-serine
  Gal-Gal-Xyl-GPC4: with O-xylosyl-L-serine
  Gal-Gal-Xyl-SDC2: with O-xylosyl-L-serine
  Gal-Gal-Xyl-SDC4: with O-xylosyl-L-serine
  Gal-Gal-Xyl-BCAN: with O-xylosyl-L-serine
  Gal-Gal-Xyl-CSPG4: with O-xylosyl-L-serine
  Gal-Gal-Xyl-DCN: with O-xylosyl-L-serine
PMID: 11551958, 9892646
Followed by: step 2

(2) B3GAT dimers transfer GlcA to tetrasaccharide linker
Reaction: UDP-GlcA + Gal-Gal-Xyl-proteins -> H+ + GlcA-Gal-Gal-Xyl-proteins + UDP
Compartment: Golgi lumen
Catalysed by: B3GAT dimers [Golgi membrane], galactosylgalactosylxylosylprotein 3-beta-glucuronosyltransferase activity (EC 2.4.1.135)
Where:
  UDP-GlcA = UDP-alpha-D-glucuronate(3-)
  GlcA-Gal-Gal-Xyl-proteins = any of GlcA-Gal-Gal-Xyl-GPC1 (gpc1a), GlcA-Gal-Gal-Xyl-GPC2, GlcA-Gal-Gal-Xyl-GPC3, GlcA-Gal-Gal-Xyl-GPC4, gpc5a {O-xylosyl-L-serine}, gpc6a {O-xylosyl-L-serine}, GlcA-Gal-Gal-Xyl-SDC2, GlcA-Gal-Gal-Xyl-SDC4, GlcA-Gal-Gal-Xyl-BCAN, bgnb {O-xylosyl-L-serine}, GlcA-Gal-Gal-Xyl-CSPG4, GlcA-Gal-Gal-Xyl-DCN, ncanb {O-xylosyl-L-serine}, vcanb {O-xylosyl-L-serine}
  GlcA-Gal-Gal-Xyl-GPC1 (gpc1a): with O-xylosyl-L-serine
  GlcA-Gal-Gal-Xyl-GPC2: with O-xylosyl-L-serine
  GlcA-Gal-Gal-Xyl-GPC3: with O-xylosyl-L-serine
  GlcA-Gal-Gal-Xyl-GPC4: with O-xylosyl-L-serine
  GlcA-Gal-Gal-Xyl-SDC2: with O-xylosyl-L-serine
  GlcA-Gal-Gal-Xyl-SDC4: with O-xylosyl-L-serine
  GlcA-Gal-Gal-Xyl-BCAN: with O-xylosyl-L-serine
  GlcA-Gal-Gal-Xyl-CSPG4: with O-xylosyl-L-serine
  GlcA-Gal-Gal-Xyl-DCN: with O-xylosyl-L-serine
  B3GAT dimers = any of B3GAT3:Mn2+ dimer, B3GAT1 dimer, B3GAT2 dimer
  B3GAT3:Mn2+ dimer = complex of 2 Mn2+, 2 b3gat3
  B3GAT1 dimer = complex of Mn2+, 2 b3gat1b
  B3GAT2 dimer = complex of Mn2+, 2 b3gat2
PMID: 14993226, 10842173, 12522689, 9506957
Followed by: step 3
Leads on, in another pathway, to: EXTL3 dimer transfers GlcNAc to the GAG linker; CSGALNACTs transfer GalNAc to CS linker glycan

(3) FAM20B phosphorylates Xyl moiety
Reaction: GlcA-Gal-Gal-Xyl-proteins [Golgi lumen] + ATP [cytosol] -> H+ [Golgi lumen] + GlcA-Gal-Gal-XylP-proteins [Golgi lumen] + ADP [cytosol]
Catalysed by: FAM20B [Golgi membrane], phosphotransferase activity, alcohol group as acceptor (EC 2.7.1)
Where:
  GlcA-Gal-Gal-XylP-proteins = any of GlcA-Gal-Gal-XylP-BCAN, bgnb {O-xylosyl-L-serine}, GlcA-Gal-Gal-XylP-CSPG4, GlcA-Gal-Gal-XylP-DCN, GlcA-Gal-Gal-XylP-GPC1 (gpc1a), GlcA-Gal-Gal-XylP-GPC2, GlcA-Gal-Gal-XylP-GPC3, GlcA-Gal-Gal-XylP-GPC4, gpc5a {O-xylosyl-L-serine}, gpc6a {O-xylosyl-L-serine}, ncanb {O-xylosyl-L-serine}, GlcA-Gal-Gal-XylP-SDC2, GlcA-Gal-Gal-XylP-SDC4, vcanb {O-xylosyl-L-serine}
  GlcA-Gal-Gal-XylP-BCAN: with O-xylosyl-L-serine
  GlcA-Gal-Gal-XylP-CSPG4: with O-xylosyl-L-serine
  GlcA-Gal-Gal-XylP-DCN: with O-xylosyl-L-serine
  GlcA-Gal-Gal-XylP-GPC1 (gpc1a): with O-xylosyl-L-serine
  GlcA-Gal-Gal-XylP-GPC2: with O-xylosyl-L-serine
  GlcA-Gal-Gal-XylP-GPC3: with O-xylosyl-L-serine
  GlcA-Gal-Gal-XylP-GPC4: with O-xylosyl-L-serine
  GlcA-Gal-Gal-XylP-SDC2: with O-xylosyl-L-serine
  GlcA-Gal-Gal-XylP-SDC4: with O-xylosyl-L-serine
PMID: 31885391, 19473117
Followed by: step 4

(4) PXYLP1 dephosphorylates Xyl moiety
Reaction: H2O + GlcA-Gal-Gal-XylP-proteins -> GlcA-Gal-Gal-Xyl-proteins + Pi
Compartment: Golgi lumen
Catalysed by: PXYLP1 [Golgi membrane], phosphatase activity (EC 3.1.3)
PMID: 31885391, 24425863

(5) UXS1 tetramer decarboxylates UDP-glucuronate to UDP-xylose
Reaction: UDP-GlcA + H+ -> CO2 + UDP-Xyl
Compartment: Golgi lumen
Catalysed by: UXS1 tetramer [Golgi membrane], UDP-glucuronate decarboxylase activity (EC 4.1.1.35)
Where:
  UDP-Xyl = UDP-alpha-D-xylose(2-)
  UXS1 tetramer = complex of 4 UXS1:NAD+
  UXS1:NAD+ = complex of UXS1, NAD
PMID: 23656592, 11877387, 25521717, 22810237
Followed by: step 6

(6) XYLTs transfer Xyl to core protein
Reaction: GAG core proteins + UDP-Xyl -> (Xyl)1 (Ser)1 + H+ + UDP
Compartment: Golgi lumen
Catalysed by: XYLT1 [Golgi membrane], protein xylosyltransferase activity (EC 2.4.2.26)
Where:
  GAG core proteins = any of GPC1 (gpc1a), GPC2, GPC3(25-?), GPC4, gpc5a, gpc6a, SDC2, SDC4, BCAN, bgnb, CSPG4, DCN, ncanb, vcanb
  (Xyl)1 (Ser)1 = any of XylS-GPC1 (gpc1a), XylS-GPC2, XylS-GPC3(25-?), XylS-GPC4, gpc5a {O-xylosyl-L-serine}, gpc6a {O-xylosyl-L-serine}, XylS-SDC2, XylS-SDC4, XylS-BCAN, bgnb {O-xylosyl-L-serine}, XylS-CSPG4, XylS-DCN, ncanb {O-xylosyl-L-serine}, vcanb {O-xylosyl-L-serine}
  XylS-GPC1 (gpc1a): with O-xylosyl-L-serine
  XylS-GPC2: with O-xylosyl-L-serine
  XylS-GPC3(25-?): with O-xylosyl-L-serine
  XylS-GPC4: with O-xylosyl-L-serine
  XylS-SDC2: with O-xylosyl-L-serine
  XylS-SDC4: with O-xylosyl-L-serine
  XylS-BCAN: with O-xylosyl-L-serine
  XylS-CSPG4: with O-xylosyl-L-serine
  XylS-DCN: with O-xylosyl-L-serine
PMID: 15461586, 15294915, 17194707, 11099377
Follows, from another pathway: SLC35B4 mediates the transport of UDP-xylose into the Golgi lumen

Participating genes (22): E7FCN9, b3galt6, b3gat1b, b3gat2, b3gat3, bcan, bgnb, dcn, fam20b, gpc1a, gpc2, gpc3, gpc4, gpc5a, gpc6a, ncanb, pxylp1, sdc2, sdc4, uxs1, vcanb, xylt1

Pathway: Glycosaminoglycan-protein linkage region biosynthesis
Reactome R-DRE-1971475; GO: glycosaminoglycan-protein linkage region biosynthetic process (GO:0120532)

Part of: Glycosaminoglycan metabolism

PMID: 17239764, 4139221